A KEGG organism pathway
Organism: Pedobacter steynii (Prokaryotes > Bacteria > Bacteroidota > Pedobacter)
Derived from the reference map by orthology, which does not show that the pathway is active here.

## Reaction sequence 1
(1) D-Glucose 1-phosphate => dTDP-glucose. dTTP + D-Glucose 1-phosphate <=> Diphosphate + dTDP-glucose (R02328, EC 2.7.7.24). Catalysed by glucose-1-phosphate thymidylyltransferase: BFS30_06690, BFS30_09845.
(2) dTDP-glucose => dTDP-4-oxo-6-deoxy-D-glucose. dTDP-glucose <=> dTDP-4-oxo-6-deoxy-D-glucose + H2O (R06513, EC 4.2.1.46). Catalysed by dTDP-glucose 4,6-dehydratase: BFS30_08230, BFS30_08245, BFS30_09835.
(3) dTDP-4-oxo-6-deoxy-D-glucose <=> dTDP-4-dehydro-beta-L-rhamnose (R06514, EC 5.1.3.13). Catalysed by dTDP-4-dehydrorhamnose 3,5-epimerase: BFS30_11565.
(4) dTDP-4-dehydro-beta-L-rhamnose => dTDP-L-rhamnose. dTDP-L-rhamnose + NADP+ <=> dTDP-4-dehydro-beta-L-rhamnose + NADPH + H+ (R02777, EC 1.1.1.133). Catalysed by dTDP-4-dehydrorhamnose reductase: BFS30_22355, BFS30_09205, BFS30_09840.

## Further reactions
* D-Glucose 1-phosphate <=> D-Glucose 6-phosphate (R08639, EC 5.4.2.2). Catalysed by phosphoglucomutase: BFS30_20325.
* 1D-myo-Inositol 3-phosphate => myo-Inositol. 1D-myo-Inositol 3-phosphate + H2O <=> myo-Inositol + Orthophosphate (R01187, EC 3.1.3.25). Catalysed by myo-inositol-1(or 4)-monophosphatase: BFS30_17590.
* myo-Inositol => 2,4,6/3,5-Pentahydroxycyclohexanone. myo-Inositol + NAD+ <=> 2,4,6/3,5-Pentahydroxycyclohexanone + NADH + H+ (R01183, EC 1.1.1.18). Catalysed by myo-inositol 2-dehydrogenase / D-chiro-inositol 1-dehydrogenase: BFS30_14510.

## Compounds on the reference map, across all species
D-Glucose; D-Glucose 6-phosphate; D-Glucose 1-phosphate; myo-Inositol; Streptomycin; dTDP-4-dehydro-beta-L-rhamnose; 2,4,6/3,5-Pentahydroxycyclohexanone; dTDP-glucose; Streptidine 6-phosphate; Streptomycin 6-phosphate; 1-Amino-1-deoxy-scyllo-inositol; Dihydrostreptomycin 6-phosphate; 1-Amino-1-deoxy-scyllo-inositol 4-phosphate; 1-Guanidino-1-deoxy-scyllo-inositol 4-phosphate; 1D-1-Guanidino-3-amino-1,3-dideoxy-scyllo-inositol; dTDP-L-rhamnose; dTDP-L-dihydrostreptose; 1D-myo-Inositol 3-phosphate; 1-Guanidino-1-deoxy-scyllo-inositol; 1D-1-Guanidino-1-deoxy-3-dehydro-scyllo-inositol; O-(1->4)-alpha-L-Dihydrostreptosyl-streptidine 6-phosphate; NDP-N-methyl-L-glucosamine; N1-Amidinostreptamine 6-phosphate; dTDP-4-oxo-6-deoxy-D-glucose

The pathway described above: Streptomycin biosynthesis - Pedobacter steynii
KEGG pathway psty00521
Class: Metabolism > Biosynthesis of other secondary metabolites

Streptomycin is an aminocyclitol-aminoglycoside antibiotic produced by Streptomyces griseus. Streptomycin consists of aminocyclitol (streptidine), 6-deoxyhexose (streptose), and N-methyl-L-glucosamine moieties, which are formed by independent biosynthetic pathways. All of the moieties are derived from D-glucose. The streptidine moiety is synthesized via myo-inositol, which is then oxidized at C-1 and transaminated to give scyllo-inosamine. After phosphorylation, the compound is transamidinated by arginine. The same procedure is repeated at the C-3 position. The streptose moiety is made from D-glucose via a dTDP-glucose pathway. The exact biosynthetic route for the N-methyl-L-glucosamine moiety is unknown, though the biosynthetic gene cluster have been proposed.

## Modules complete in this genome
* dTDP-L-Rha biosynthesis, Glc-1P => dTDP-L-Rha (M00793)

## Related pathways
* Polyketide sugar unit biosynthesis
